# Protein biosynthesis > ribosome biogenesis > large ribosomal subunit (LSU) > LSU proteome > component eL28

Organism: Physcomitrium patens
Source: MapMan bin assignment (MapMan store resource 542)

Genes assigned to this bin (4):
- pp3c1_29070v3.1
- pp3c2_6100v3.1
- pp3c14_10480v3.1
- pp3c17_14060v3.1

Identifier: 17.1.2.1.29
Parent bin: Protein biosynthesis > ribosome biogenesis > large ribosomal subunit (LSU) > LSU proteome
